Organism: Saitoella complicata NRRL Y-17804. Proteins placed by automatic annotation (unreviewed entries).

Member: phosphatidylethanolamine N-methyltransferase (EC 2.1.1.17). Genes: G7K_5056-t1 (A0A0E9NM38)
  a 1,2-diacyl-sn-glycero-3-phosphoethanolamine + S-adenosyl-L-methionine = a 1,2-diacyl-sn-glycero-3-phospho-N-methylethanolamine + S-adenosyl-L-homocysteine + H(+) [RHEA:11164]
Member: phosphatidyl-N-methylethanolamine N-methyltransferase (EC 2.1.1.71). Genes: G7K_5089-t1 (A0A0E9NMF1)
  a 1,2-diacyl-sn-glycero-3-phospho-N,N-dimethylethanolamine + S-adenosyl-L-methionine = a 1,2-diacyl-sn-glycero-3-phosphocholine + S-adenosyl-L-homocysteine + H(+) [RHEA:32739]
  a 1,2-diacyl-sn-glycero-3-phospho-N-methylethanolamine + S-adenosyl-L-methionine = a 1,2-diacyl-sn-glycero-3-phospho-N,N-dimethylethanolamine + S-adenosyl-L-homocysteine + H(+) [RHEA:32735]
Other members. Genes: G7K_5968-t1 (A0A0E9NPU3)

Pathway: phosphatidylcholine biosynthesis (phospholipid metabolism) in Saitoella complicata NRRL Y-17804.
